Sulfur relay system - Phodopus roborovskii (desert hamster)
KEGG pathway prob04122
Organism: Phodopus roborovskii (desert hamster) (Eukaryotes > Animals > Mammals > Rodents)
Genes are placed on KEGG's reference pathway by orthology. The organism may not use every step.
Class: Genetic Information Processing > Folding, sorting and degradation

Interactions and regulation (reference wiring, genes placed by orthology):
  Nfs1 activates Mpst/Tst.
  Mpst/Tst activates Mocs3.
  Ctu1 activates Ctu2.
  Nfs1 activates Mocs3.
  Urm1 activates Mocs3.
  Mocs2 binds Mocs3.

Genes:
  Mpst (127225747): 3-mercaptopyruvate sulfurtransferase [K01011; EC 2.8.1.1, 2.8.1.2]
  Tst (127225748): thiosulfate sulfurtransferase isoform X1 [K01011; EC 2.8.1.1, 2.8.1.2]
  Mocs2 (127221162): molybdopterin synthase catalytic subunit isoform X1 [K03635; EC 2.8.1.12]
  Nfs1 (127224942): cysteine desulfurase isoform X1 [K04487; EC 2.8.1.7]
  Mocs3 (127223245): adenylyltransferase and sulfurtransferase MOCS3 [K11996; EC 2.7.7.80, 2.8.1.11]
  Urm1 (127222697): ubiquitin related modifier 1 [K12161]
  Ctu1 (127213883): cytoplasmic tRNA 2-thiolation protein 1 [K14168; EC 2.7.7.-]
  Ctu2 (127234443): cytoplasmic tRNA 2-thiolation protein 2 [K14169]
